MapMan bin: Photosynthesis > photophosphorylation > ATP synthase complex > assembly
Species: Zoysia japonica ssp. nagirizaki
Database: MapMan bin assignment (PLAZA 5.0)
Identifier: 1.1.9.3
Parent bin: Photosynthesis > photophosphorylation > ATP synthase complex
Child terms with annotated genes: Photosynthesis > photophosphorylation > ATP synthase complex > assembly > assembly factor (BFA1) (1); Photosynthesis > photophosphorylation > ATP synthase complex > assembly > assembly factor (BFA3) (1)

Photosynthesis > photophosphorylation > ATP synthase complex > assembly > assembly factor (BFA1) (1):
- Zjn_sc00014.1.g04910.1.sm.mkhc

Photosynthesis > photophosphorylation > ATP synthase complex > assembly > assembly factor (BFA3) (1):
Zjn_sc00050.1.g01240.1.sm.mk
